# Glyoxylate and dicarboxylate metabolism - Geobacter metallireducens
KEGG pathway gme00630
Organism: Geobacter metallireducens (Prokaryotes > Bacteria > Thermodesulfobacteriota > Geobacter)
Genes are placed on KEGG's reference pathway by orthology. The organism may not use every step.
Class: Metabolism > Carbohydrate metabolism

Glyoxylate cycle (module M00012, partly present):
Step 1: Acetyl-CoA + Oxaloacetate <=> Citrate. Citrate + CoA <=> Acetyl-CoA + H2O + Oxaloacetate (R00351, EC 2.3.3.1). Catalysed by citrate synthase: Gmet_1124, gltA (Gmet_2689).
Step 2: Citrate <=> cis-Aconitate. Citrate <=> cis-Aconitate + H2O (R01325, EC 4.2.1.3). Catalysed by aconitate hydratase: acnA (Gmet_1016), Gmet_2763; aconitate hydratase 2 / 2-methylisocitrate dehydratase: acnB (Gmet_1912).
Step 3: cis-Aconitate <=> Isocitrate. Isocitrate <=> cis-Aconitate + H2O (R01900, EC 4.2.1.3). Catalysed by aconitate hydratase: acnA, Gmet_2763; aconitate hydratase 2 / 2-methylisocitrate dehydratase: acnB.
Step 4: Isocitrate => Glyoxylate. Reaction R00479. No gene is listed for this step.
Step 5: Acetyl-CoA + Glyoxylate => (S)-Malate. Reaction R00472 or R00473 then R10612. No gene is listed for this step.
Step 6: (S)-Malate <=> Oxaloacetate. (S)-Malate + NAD+ <=> Oxaloacetate + NADH + H+ (R00342, EC 1.1.1.37). Catalysed by malate dehydrogenase: mdh (Gmet_1360).

Propanoyl-CoA metabolism, propanoyl-CoA => succinyl-CoA (module M00741, partly present):
Step 1: Propanoyl-CoA => (S)-Methylmalonyl-CoA. Reaction R01859. No gene is listed for this step.
Step 2: (S)-Methylmalonyl-CoA => (R)-Methylmalonyl-CoA. (R)-Methylmalonyl-CoA <=> (S)-Methylmalonyl-CoA (R02765, EC 5.1.99.1). Catalysed by methylmalonyl-CoA/ethylmalonyl-CoA epimerase: mceE (Gmet_3253).
Step 3: (R)-Methylmalonyl-CoA <=> Succinyl-CoA (R00833, EC 5.4.99.2). Catalysed by methylmalonyl-CoA mutase, N-terminal domain: Gmet_2209, Gmet_3251; methylmalonyl-CoA mutase, C-terminal domain: Gmet_1574, Gmet_2208.

Further reactions:
- Acetyl-CoA => Acetoacetyl-CoA. 2 Acetyl-CoA <=> CoA + Acetoacetyl-CoA (R00238, EC 2.3.1.9). Catalysed by acetyl-CoA C-acetyltransferase: Gmet_1719, bamN (Gmet_2074), Gmet_2197, Gmet_2213, Gmet_2268, Gmet_3302.
- (2S)-Ethylmalonyl-CoA <=> (2R)-Ethylmalonyl-CoA (R09979, EC 5.1.99.1). Catalysed by methylmalonyl-CoA/ethylmalonyl-CoA epimerase: mceE.
- 2-Phosphoglycolate => Glycolate. 2-Phosphoglycolate + H2O <=> Glycolate + Orthophosphate (R01334, EC 3.1.3.18). Catalysed by phosphoglycolate phosphatase: Gmet_2112, Gmet_2290.
- Glycolate + Oxygen <=> Glyoxylate + Hydrogen peroxide (R00475, EC 1.1.3.15). Catalysed by glycolate dehydrogenase FAD-linked subunit: larD (Gmet_3245); glycolate dehydrogenase iron-sulfur subunit: larF (Gmet_3246).
- Glycine => L-Serine. 5,10-Methylenetetrahydrofolate + Glycine + H2O <=> Tetrahydrofolate + L-Serine (R00945, EC 2.1.2.1). Catalysed by glycine hydroxymethyltransferase: glyA (Gmet_1605).
- Hydroxypyruvate => D-Glycerate. D-Glycerate + NAD+ <=> Hydroxypyruvate + NADH + H+ (R01388, EC 1.1.1.29). Catalysed by glycerate dehydrogenase: hprA (Gmet_2695).
- Glycine => Ammonia. Glycine + Tetrahydrofolate + NAD+ <=> 5,10-Methylenetetrahydrofolate + Ammonia + CO2 + NADH + H+ (R01221, EC 1.4.1.27). Catalysed by glycine cleavage system P protein (glycine dehydrogenase) subunit 1: gcvP1 (Gmet_3153); glycine cleavage system P protein (glycine dehydrogenase) subunit 2: gcvP2 (Gmet_3152); dihydrolipoyl dehydrogenase: lpdA-2 (Gmet_1896), lpdA-1 (Gmet_2764); glycine cleavage system T protein (aminomethyltransferase): gcvT (Gmet_3155); glycine cleavage system H protein: larG (Gmet_0985), gcvH (Gmet_3154).
- Formate <=> CO2. Formate + NAD+ <=> H+ + CO2 + NADH (R00519, EC 1.17.1.9). Catalysed by formate dehydrogenase major subunit: fdnG (Gmet_1059); formate dehydrogenase iron-sulfur subunit: fdnH (Gmet_1060).
- Glycolate => Glyoxylate. Glycolate + Acceptor <=> Glyoxylate + Reduced acceptor (R00476, EC 1.1.99.14). Catalysed by glycolate dehydrogenase FAD-linked subunit: larD; glycolate dehydrogenase iron-sulfur subunit: larF.
- Glycolate <=> Glyoxylate. Glycolate + NAD+ <=> Glyoxylate + NADH + H+ (R00717, EC 1.1.1.29). Catalysed by glycerate dehydrogenase: hprA.
- L-Glutamate => L-Glutamine. ATP + L-Glutamate + Ammonia <=> ADP + Orthophosphate + L-Glutamine (R00253, EC 6.3.1.2). Catalysed by glutamine synthetase: glnA (Gmet_1352).
- Acetate => Acetyl-CoA. ATP + Acetate + CoA <=> AMP + Diphosphate + Acetyl-CoA (R00235, EC 6.2.1.1). Catalysed by acetyl-CoA synthetase: acsA (Gmet_2340).
- N-Formylderivatives => Formate. L-Formylkynurenine + H2O <=> Formate + L-Kynurenine (R01959, EC 3.5.1.9). Catalysed by arylformamidase: Gmet_0042.

Modules complete in this genome:
- Glycine cleavage system (M00621)
